Organism: Asparagus officinalis
Source: MapMan bin assignment (PLAZA 5.0)

Genes assigned to this bin (1):
- evm.TU.AsparagusV1_05.2890.V1.1

MapMan bin: Amino acid metabolism > degradation > arginine > urease accessory protein activities > urease accessory protein (ureG)
Identifier: 4.2.1.3.3
Parent bin: Amino acid metabolism > degradation > arginine > urease accessory protein activities
